Pathway: Secondary bile acid biosynthesis - Xanthobacter dioxanivorans
KEGG pathway xdi00121
Organism: Xanthobacter dioxanivorans (Prokaryotes > Bacteria > Alphaproteobacteria > Xanthobacter)
Projected from a reference pathway through KEGG orthologs, so not all of it need apply to this organism.
Class: Metabolism > Lipid metabolism

Genes
  EZH22_21750: AMP-binding protein [K15868; EC 6.2.1.7]
